Organism: Achromobacter xylosoxidans A8, genome GCF_000165835.1 (Betaproteobacteria); 8 of 16 orthologous groups of one pathway present.

- RpoA, DNA-directed RNA polymerase, alpha subunit/40 kD subunit (COG0202): AXYL_RS31775 (WP_006216514.1, 328 aa)
- RpoB, DNA-directed RNA polymerase, beta subunit/140 kD subunit (COG0085): AXYL_RS32015 (WP_013397030.1, 1370 aa)
- RpoC, DNA-directed RNA polymerase, beta' subunit/160 kD subunit (COG0086): AXYL_RS32010 (WP_013397029.1, 1414 aa)
- RpoD, DNA-directed RNA polymerase, sigma subunit (sigma70/sigma32) (COG0568): AXYL_RS01055 (WP_013390971.1, 294 aa), AXYL_RS10865 (WP_013392838.1, 750 aa)
- RpoE, DNA-directed RNA polymerase specialized sigma subunit, sigma24 family (COG1595): AXYL_RS00510 (WP_013390866.1, 181 aa), AXYL_RS02085 (WP_013391174.1, 170 aa), AXYL_RS02210 (WP_013391199.1, 292 aa), AXYL_RS02440 (WP_013391245.1, 181 aa), AXYL_RS04230 (WP_013391585.1, 171 aa), AXYL_RS06570 (WP_013392009.1, 168 aa), AXYL_RS06740 (WP_013392043.1, 168 aa), AXYL_RS06755 (WP_013392046.1, 179 aa), AXYL_RS07705 (WP_013392230.1, 199 aa), AXYL_RS08190 (WP_013392327.1, 177 aa), AXYL_RS12630 (WP_013393182.1, 168 aa), AXYL_RS12645 (WP_013393185.1, 170 aa), AXYL_RS12880 (WP_013393230.1, 173 aa), AXYL_RS14630 (WP_013393579.1, 222 aa), AXYL_RS15620 (WP_013393778.1, 210 aa), AXYL_RS15700 (WP_013393794.1, 166 aa), AXYL_RS18470 (WP_013394358.1, 174 aa), AXYL_RS18485 (WP_013394361.1, 170 aa), AXYL_RS19025 (WP_013394476.1, 168 aa), AXYL_RS20145 (WP_013394701.1, 162 aa), AXYL_RS20985 (WP_013394867.1, 302 aa), AXYL_RS23490 (WP_013395366.1, 176 aa), AXYL_RS23505 (WP_237709931.1, 145 aa), AXYL_RS23570 (WP_013395383.1, 170 aa), AXYL_RS24355 (WP_013395534.1, 167 aa), AXYL_RS25885 (WP_013395832.1, 170 aa), AXYL_RS26025 (WP_013395860.1, 169 aa), AXYL_RS26380 (WP_041654293.1, 172 aa), AXYL_RS26395 (WP_013395935.1, 169 aa), AXYL_RS26410 (WP_013395938.1, 167 aa), AXYL_RS27130 (WP_013396083.1, 162 aa), AXYL_RS28085 (WP_013396271.1, 170 aa), AXYL_RS29430 (WP_013396537.1, 173 aa), AXYL_RS29575 (WP_013396564.1, 230 aa), AXYL_RS30775 (WP_013396795.1, 168 aa)
- RpoN, DNA-directed RNA polymerase specialized sigma subunit, sigma54 homolog (COG1508): AXYL_RS00700 (WP_013390904.1, 481 aa), AXYL_RS16215 (WP_041653686.1, 489 aa)
- RpoZ, DNA-directed RNA polymerase, subunit K/omega (COG1758): AXYL_RS16700 (WP_006219679.1, 67 aa)
- FliA, DNA-directed RNA polymerase specialized sigma subunit (COG1191): AXYL_RS13570 (WP_041655500.1, 251 aa)
Not found in this genome: RpoE (COG3343), RpoEps (COG5503), RpoF (COG1460), RPB5 (COG2012), RPB7 (COG1095), RPB9 (COG1594), RPB11 (COG1761), RPC10 (COG1996)

Pathway or system: RNA polymerase.
